Putative Transporters in Sphingomonas pruni NBRC 15498
Subsystem of EMBL GEMs Sphingomonas pruni NBRC 15498, a genome-scale metabolic model of Sphingomonas pruni NBRC 15498. It holds 3 reactions and 1 gene.
The model file names no subsystems; reactions are grouped by the subsystem or pathway that their identifiers have in BiGG, VMH, KEGG or MetaCyc, so a group may be only a fragment of its pathway.

- D-Galactarate [extracellular space] + H+ [extracellular space] ⇌ D-Galactarate [cytosol] + H+ [cytosol]. D-galactarte transport via proton symport, reversible, no gene assigned.
- 3-hydroxycinnamic acid [extracellular space] + H+ [extracellular space] ⇌ 3-hydroxycinnamic acid [cytosol] + H+ [cytosol]. 3-hydroxycinnamic acid transport via proton symport, reversible, encoded by WP_066584237.1.
- 3-(3-hydroxy-phenyl)propionate [extracellular space] + H+ [extracellular space] ⇌ 3-(3-hydroxy-phenyl)propionate [cytosol] + H+ [cytosol]. 3-(3-hydroxyphenyl)propionate transport via proton symport, reversible, encoded by WP_066584237.1.